Organism: Bos taurus. Proteins placed by automatic annotation (unreviewed entries).

Member: gluconokinase (EC 2.7.1.12). Genes: IDNK (G3MWK7)
  D-gluconate + ATP = 6-phospho-D-gluconate + ADP + H(+) [RHEA:19433]

Pathway: D-gluconate degradation (carbohydrate acid metabolism) in Bos taurus.
